Organism: Pelagerythrobacter marensis. Proteins placed by automatic annotation (unreviewed entries).

Member: glucose-6-phosphate isomerase (EC 5.3.1.9). Genes: pgi (AM2010_1015, A0A0G3X902)
  alpha-D-glucose 6-phosphate = beta-D-fructose 6-phosphate [RHEA:11816]
Member: triose-phosphate isomerase (EC 5.3.1.1). Genes: tpiA (AM2010_1144, A0A0G3X9D7)
  D-glyceraldehyde 3-phosphate = dihydroxyacetone phosphate [RHEA:18585]
Member: phosphoenolpyruvate carboxykinase (ATP) (EC 4.1.1.49). Genes: pckA (AM2010_1218, A0A0G3X7X1)
  oxaloacetate + ATP = phosphoenolpyruvate + ADP + CO2 [RHEA:18617]

Pathway: gluconeogenesis (carbohydrate biosynthesis) in Pelagerythrobacter marensis.
